Lipid metabolism > fatty acid biosynthesis > fatty acid desaturation > delta-12/delta-15 fatty acid desaturase (FAD2/3/6-8)
Dioscorea dumetorum, MapMan bin assignment (PLAZA 5.0)

Identifier: 5.1.7.3
Parent bin: Lipid metabolism > fatty acid biosynthesis > fatty acid desaturation

Genes assigned to this bin (8):
- DDU550G0094
- DDU550G0538
- DDU500G0298
- DDU888G0015
- DDU059G0211
- DDU174G0017
- DDU745G0017
- DDU550G0201
